Organism: Geodermatophilus poikilotrophus. Proteins placed by automatic annotation (unreviewed entries).

Sub-pathway: GMP from XMP (L-Gln route)
Step 1 of 1: GMP synthase (glutamine-hydrolyzing) (EC 6.3.5.2). Genes: guaA (SAMN04488546_3671, A0A1I0H9U2)
  XMP + L-glutamine + ATP + H2O = GMP + L-glutamate + AMP + diphosphate + 2 H(+) [RHEA:11680]

Pathway: GMP biosynthesis (purine metabolism) in Geodermatophilus poikilotrophus.
